Tetrahydrofolate biosynthesis in Ligilactobacillus salitolerans

Class: Cofactor biosynthesis. Proteins placed by automatic annotation (unreviewed entries).

Sub-pathway: 5,6,7,8-tetrahydrofolate from 7,8-dihydrofolate
Step 1 of 1: dihydrofolate reductase (EC 1.5.1.3). Genes: folA (LFYK43_00950, A0A401IQ30)
  (6S)-5,6,7,8-tetrahydrofolate + NADP(+) = 7,8-dihydrofolate + NADPH + H(+) [RHEA:15009]
